# RNA processing > RNA modification > mRNA methylation > N6-methyladenosine demethylation > demethylase (ALKBH10)

Organism: Zea mays
Source: MapMan bin assignment (MapMan store resource 537)

Genes assigned to this bin (2):
- LOC100281191 (oxidoreductase, 2OG-Fe oxygenase family protein)
- LOC103635534 (oxidoreductase 2OG-Fe(II) oxygenase family protein)

Identifier: 16.2.5.3.2
Parent bin: RNA processing > RNA modification > mRNA methylation > N6-methyladenosine demethylation
